Transport in Aneurinibacillus migulanus DSM 2895
Subsystem of EMBL GEMs Aneurinibacillus migulanus DSM 2895, a genome-scale metabolic model of Aneurinibacillus migulanus DSM 2895. It holds 100 reactions and 143 genes.
The model file names no subsystems; reactions are grouped by the subsystem or pathway that their identifiers have in BiGG, VMH, KEGG or MetaCyc, so a group may be only a fragment of its pathway.

1. 2 Phosphoglycolate transport inout via proton symport (2PGLYCt6)
   H+ [extracellular space] + 2-Phosphoglycolate [extracellular space] <-> 2-Phosphoglycolate [cytosol] + H+ [cytosol]

2. L arabinitol transport via passive diffusion (ABTt_1)
   L Arabinitol [extracellular space] <-> L Arabinitol [cytosol]

3. Adenosine transport in via proton symport (ADNt2)
   Adenosine [extracellular space] + H+ [extracellular space] -> Adenosine [cytosol] + H+ [cytosol]
   Genes: AF333_RS19090

4. L-alanine transport via ABC system (ALAabc)
   ATP [cytosol] + H2O [cytosol] + L-Alanine [extracellular space] -> ADP [cytosol] + L-Alanine [cytosol] + H+ [cytosol] + Phosphate [cytosol]
   Genes: AF333_RS29435 and AF333_RS29440 and AF333_RS29450 and AF333_RS29455 and AF333_RS29445

5. L asparagine reversible transport via proton symport (ASNt2r)
   L-Asparagine [extracellular space] + H+ [extracellular space] <-> L-Asparagine [cytosol] + H+ [cytosol]
   Genes: AF333_RS07125

6. L aspartate reversible transport via proton symport (ASPt2r)
   L-Aspartate [extracellular space] + H+ [extracellular space] <-> L-Aspartate [cytosol] + H+ [cytosol]
   Genes: AF333_RS07125 or AF333_RS14920

7. Beta Alanine transport in via proton symport (BALAt2r)
   Beta-Alanine [extracellular space] + H+ [extracellular space] -> Beta-Alanine [cytosol] + H+ [cytosol]
   Genes: AF333_RS14135

8. Butanesulfonate transport via ABC system (BUTSabc)
   ATP [cytosol] + H2O [cytosol] + Butanesulfonate [extracellular space] -> ADP [cytosol] + H+ [cytosol] + Phosphate [cytosol] + Butanesulfonate [cytosol]
   Genes: WP_043069032.1 and WP_080787988.1 and WP_080787992.1

9. Calcium efflux  via ABC system (CA2abc1), EC 3.6.3, 3.6.3.8
   ATP [cytosol] + Calcium [cytosol] + H2O [cytosol] -> ADP [cytosol] + H+ [cytosol] + Phosphate [cytosol] + Calcium [extracellular space]
   Genes: AF333_RS09660

10. Calcium transport inout via proton antiporter (CAt4)
   Calcium [cytosol] + H+ [extracellular space] <-> H+ [cytosol] + Calcium [extracellular space]
   Genes: cax

11. Cadmium transport out via ABC system (CD2abc1), EC 3.6.3.46
   ATP [cytosol] + Cadmium [cytosol] + H2O [cytosol] -> ADP [cytosol] + H+ [cytosol] + Phosphate [cytosol] + Cadmium [extracellular space]
   Genes: AF333_RS08245 or WP_043066964.1

12. Choline transport via ABC system (CHLabc)
   ATP [cytosol] + H2O [cytosol] + Choline [extracellular space] -> ADP [cytosol] + Choline [cytosol] + H+ [cytosol] + Phosphate [cytosol]
   Genes: (AF333_RS28635 and AF333_RS28640) or (AF333_RS26765 and AF333_RS26770 and AF333_RS26775 and AF333_RS26780)

13. Cobalt transport via ABC system (COabc)
   ATP [cytosol] + H2O [cytosol] + Co2+ [extracellular space] -> ADP [cytosol] + Co2+ [cytosol] + H+ [cytosol] + Phosphate [cytosol]
   Genes: (AF333_RS18955 and AF333_RS18960) or (cbiQ and AF333_RS25935 and AF333_RS25925) or (AF333_RS27160 and AF333_RS27155 and AF333_RS27150)

14. L-carnitine transport via ABC system (CRNabc)
   ATP [cytosol] + H2O [cytosol] + L-Carnitine [extracellular space] -> ADP [cytosol] + L-Carnitine [cytosol] + H+ [cytosol] + Phosphate [cytosol]
   Genes: (AF333_RS28635 and AF333_RS28640) or (AF333_RS26765 and AF333_RS26770 and AF333_RS26775 and AF333_RS26780)

15. Chromate transport out via proton antiport (CRO4t3)
   H+ [extracellular space] + Chromate [cytosol] -> H+ [cytosol] + Chromate [extracellular space]
   Genes: AF333_RS17810 or AF333_RS17805

16. Cytosine transport in via proton symport (CSNt2)
   Cytosine [extracellular space] + H+ [extracellular space] -> Cytosine [cytosol] + H+ [cytosol]
   Genes: WP_043064181.1 or codB

17. Copper export via ATPase (Cut1), EC 3.6.3.4
   ATP [cytosol] + Cu2+ [cytosol] + H2O [cytosol] -> ADP [cytosol] + H+ [cytosol] + Phosphate [cytosol] + Cu2+ [extracellular space]
   Genes: AF333_RS16590 or AF333_RS22960

18. Cytidine transport in via proton symport (CYTDt2)
   Cytidine [extracellular space] + H+ [extracellular space] -> Cytidine [cytosol] + H+ [cytosol]
   Genes: AF333_RS19090 or AF333_RS04830

19. Diacetyl transport out via proton antiport (DACTt3)
   H+ [extracellular space] + Diacetyl [cytosol] -> H+ [cytosol] + Diacetyl [extracellular space]

20. D-alanine transport via proton symport (DALAt2r)
   D-Alanine [extracellular space] + H+ [extracellular space] <-> D-Alanine [cytosol] + H+ [cytosol]
   Genes: AF333_RS11400 or AF333_RS20025 or AF333_RS26605 or AF333_RS20620 or AF333_RS17505 or AF333_RS21150

21. Dipeptide transport via ABC system  cgly (DIPEPabc15)
   ATP [cytosol] + H2O [cytosol] + Cys-Gly [extracellular space] -> ADP [cytosol] + Cys-Gly [cytosol] + H+ [cytosol] + Phosphate [cytosol]
   Genes: AF333_RS29900 and AF333_RS29905 and AF333_RS29910 and AF333_RS29915

22. D-serine transport via proton symport (DSERt2)
   H+ [extracellular space] + D-Serine [extracellular space] <-> H+ [cytosol] + D-Serine [cytosol]
   Genes: AF333_RS11400 or AF333_RS20620 or AF333_RS17505

23. Ethanolamine transport inout via proton symport (ETHAt6)
   Ethanolamine [extracellular space] + H+ [extracellular space] -> Ethanolamine [cytosol] + H+ [cytosol]
   Genes: eutH or eat

24. Ethanesulfonate transport via ABC system (ETHSabc)
   ATP [cytosol] + H2O [cytosol] + Ethanesulfonate [extracellular space] -> ADP [cytosol] + H+ [cytosol] + Phosphate [cytosol] + Ethanesulfonate [cytosol]
   Genes: WP_043069032.1 and WP_080787988.1 and WP_080787992.1

25. Iron (II) transport via ABC system (FE2abc)
   ATP [cytosol] + H2O [cytosol] + Fe2+ [extracellular space] -> ADP [cytosol] + Fe2+ [cytosol] + H+ [cytosol] + Phosphate [cytosol]
   Genes: AF333_RS27815 or obgE or (AF333_RS27815 and AF333_RS27825) or (AF333_RS28375 and AF333_RS28370 and AF333_RS28365)

26. Iron  III  dicitrate transport via ABC system (FEDCabc)
   ATP [cytosol] + H2O [cytosol] + 2 Citrate [extracellular space] + Fe3+ [extracellular space] -> ADP [cytosol] + 2 Citrate [cytosol] + Fe3+ [cytosol] + H+ [cytosol] + Phosphate [cytosol]
   Genes: AF333_RS08210 and AF333_RS08205 and WP_080787792.1

27. Formate transport in via proton symport (FORt2)
   Formate [extracellular space] + H+ [extracellular space] -> Formate [cytosol] + H+ [cytosol]
   Genes: AF333_RS27975

28. D-fructose transport via PEP:Pyr PTS (FRUpts)
   Phosphoenolpyruvate [cytosol] + D-Fructose [extracellular space] -> D-Fructose 1-phosphate [cytosol] + Pyruvate [cytosol]
   Genes: AF333_RS19595 or (AF333_RS19595 and AF333_RS19590 and ptsP)

29. Fumarate reversible transport via symport (FUMt2r)
   Fumarate [extracellular space] + H+ [extracellular space] <-> Fumarate [cytosol] + H+ [cytosol]
   Genes: AF333_RS07710

30. D galactose transport in via proton symport (GALt2)
   D-Galactose [extracellular space] + H+ [extracellular space] -> D-Galactose [cytosol] + H+ [cytosol]

31. Galactitol transport via PEP:Pyr PTS (GALTpts)
   Phosphoenolpyruvate [cytosol] + Galactitol [extracellular space] -> Galactitol 1-phosphate [cytosol] + Pyruvate [cytosol]

32. D-galacturonate transport via proton symport, reversible (GALURt2r)
   D-Galacturonate [extracellular space] + H+ [extracellular space] <-> D-Galacturonate [cytosol] + H+ [cytosol]
   Genes: AF333_RS17130 or AF333_RS18415

33. Gamma butyrobetaine transport in via ABC system (GBBTNabc)
   ATP [cytosol] + H2O [cytosol] + Gamma-butyrobetaine [extracellular space] -> ADP [cytosol] + Gamma-butyrobetaine [cytosol] + H+ [cytosol] + Phosphate [cytosol]
   Genes: AF333_RS26765 and AF333_RS26770 and AF333_RS26775 and AF333_RS26780

34. D gluconate transport via proton symport (GLCNt2ir)
   H+ [extracellular space] + D Gluconate [extracellular space] -> H+ [cytosol] + D Gluconate [cytosol]

35. D-glucuronate transport via proton symport, reversible (GLCURt2r)
   D-Glucuronate [extracellular space] + H+ [extracellular space] <-> D-Glucuronate [cytosol] + H+ [cytosol]
   Genes: AF333_RS17130 or AF333_RS18415

36. L-glutamine transport via ABC system (GLNabc), EC 3.6.3.21
   ATP [cytosol] + H2O [cytosol] + L-Glutamine [extracellular space] -> ADP [cytosol] + L-Glutamine [cytosol] + H+ [cytosol] + Phosphate [cytosol]
   Genes: (AF333_RS07495 and AF333_RS30150 and AF333_RS05865) or (WP_043065367.1 and AF333_RS26795 and AF333_RS26800 and AF333_RS26790)

37. L-glutamate transport via ABC system (GLUabc), EC 3.6.3.21
   ATP [cytosol] + H2O [cytosol] + L-Glutamate [extracellular space] -> ADP [cytosol] + L-Glutamate [cytosol] + H+ [cytosol] + Phosphate [cytosol]
   Genes: WP_043065159.1 and AF333_RS03155

38. L glutamate transport via proton symport  reversible (GLUt2r)
   L-Glutamate [extracellular space] + H+ [extracellular space] <-> L-Glutamate [cytosol] + H+ [cytosol]
   Genes: AF333_RS27935 or AF333_RS17215 or gltS or AF333_RS14920

39. Na+/glutamate symport (GLUt4)
   L-Glutamate [extracellular space] + Sodium [extracellular space] -> L-Glutamate [cytosol] + Sodium [cytosol]
   Genes: AF333_RS14920 or WP_043067155.1

40. Glycerol 3 phosphate transport in via proton symport (GLY3Pt2)
   Glycerol 3-phosphate [extracellular space] + H+ [extracellular space] -> Glycerol 3-phosphate [cytosol] + H+ [cytosol]
   Genes: glpT

41. Glycine betaine transport via ABC system (GLYBabc)
   ATP [cytosol] + H2O [cytosol] + Glycine betaine [extracellular space] -> ADP [cytosol] + Glycine betaine [cytosol] + H+ [cytosol] + Phosphate [cytosol]
   Genes: (AF333_RS28635 and AF333_RS28640) or (proV and AF333_RS22870 and AF333_RS22875) or (AF333_RS26765 and AF333_RS26770 and AF333_RS26775 and AF333_RS26780)

42. Glycine betaine transport via proton symport, reversible (GLYBt2r)
   Glycine betaine [extracellular space] + H+ [extracellular space] <-> Glycine betaine [cytosol] + H+ [cytosol]
   Genes: AF333_RS30005

43. Sn-Glycerol 3-phosphate transport via ABC system (GLYC3Pabc), EC 3.6.3.20
   ATP [cytosol] + H2O [cytosol] + Glycerol 3-phosphate [extracellular space] -> ADP [cytosol] + Glycerol 3-phosphate [cytosol] + H+ [cytosol] + Phosphate [cytosol]
   Genes: WP_043064109.1 and AF333_RS26720 and AF333_RS26710

44. Glycerol transport via uniport (facilitated diffusion) (GLYCt1)
   Glycerol [extracellular space] -> Glycerol [cytosol]
   Genes: AF333_RS27390

45. Bicarbonate transport via ABC (HCO3abc)
   ATP [cytosol] + H2O [cytosol] + Bicarbonate [extracellular space] -> ADP [cytosol] + H+ [cytosol] + Bicarbonate [cytosol] + Phosphate [cytosol]
   Genes: AF333_RS21940 and AF333_RS21925 and WP_080787796.1

46. Hexadecanoate transport via proton symport (HDCAt2pp)
   H+ [periplasm] + Hexadecanoate (n-C16:0) [periplasm] -> H+ [cytosol] + Hexadecanoate (n-C16:0) [cytosol]
   Genes: AF333_RS02430

47. Hexanesulfonate transport via ABC system (HEXSabc)
   ATP [cytosol] + H2O [cytosol] + Hexanesulfonate [extracellular space] -> ADP [cytosol] + H+ [cytosol] + Phosphate [cytosol] + Hexanesulfonate [cytosol]
   Genes: WP_043069032.1 and WP_080787988.1 and WP_080787992.1

48. L histidine reversible transport via proton symport (HISt2r)
   H+ [extracellular space] + L-Histidine [extracellular space] <-> H+ [cytosol] + L-Histidine [cytosol]
   Genes: AF333_RS11500 or AF333_RS17200

49. Ydroxyphenylacetate transport in via proton symporter (HPACt2r)
   H+ [extracellular space] + 4-Hydroxyphenylacetate [extracellular space] <-> H+ [cytosol] + 4-Hydroxyphenylacetate [cytosol]
   Genes: AF333_RS07035

50. L-isoleucine transport via ABC system (ILEabc)
   ATP [cytosol] + H2O [cytosol] + L-Isoleucine [extracellular space] -> ADP [cytosol] + H+ [cytosol] + L-Isoleucine [cytosol] + Phosphate [cytosol]
   Genes: AF333_RS29435 and AF333_RS29440 and AF333_RS29450 and AF333_RS29455 and AF333_RS29445

51. L isoleucine reversible transport via proton symport (ILEt2r)
   H+ [extracellular space] + L-Isoleucine [extracellular space] <-> H+ [cytosol] + L-Isoleucine [cytosol]
   Genes: brnQ or brnQ or (azlC and AF333_RS14710)

52. Isethionate transport via ABC system (ISTNTabc)
   ATP [cytosol] + H2O [cytosol] + Isethionate [extracellular space] -> ADP [cytosol] + H+ [cytosol] + Phosphate [cytosol] + Isethionate [cytosol]
   Genes: WP_043069032.1 and WP_080787988.1 and WP_080787992.1

53. Cysteate transport via ABC system (LCYSTabc)
   ATP [cytosol] + H2O [cytosol] + L-Cysteate [extracellular space] -> ADP [cytosol] + H+ [cytosol] + Phosphate [cytosol] + L-Cysteate [cytosol]
   Genes: WP_043069032.1 and WP_080787988.1 and WP_080787992.1

54. L-leucine transport via ABC system (LEUabc)
   ATP [cytosol] + H2O [cytosol] + L-Leucine [extracellular space] -> ADP [cytosol] + H+ [cytosol] + L-Leucine [cytosol] + Phosphate [cytosol]
   Genes: AF333_RS29435 and AF333_RS29440 and AF333_RS29450 and AF333_RS29455 and AF333_RS29445

55. L leucine reversible transport via proton symport (LEUt2r)
   H+ [extracellular space] + L-Leucine [extracellular space] <-> H+ [cytosol] + L-Leucine [cytosol]
   Genes: brnQ or brnQ or (azlC and AF333_RS14710)

56. L LACt3 (L_LACt3)
   L-Lactate [cytosol] + H+ [extracellular space] -> H+ [cytosol] + L-Lactate [extracellular space]
   Genes: AF333_RS16335

57. L lysine transport out via proton antiport reversible (LYSt3r)
   L-Lysine [cytosol] + H+ [extracellular space] -> H+ [cytosol] + L-Lysine [extracellular space]
   Genes: AF333_RS18315

58. D malate transport in via proton symport (MAL_Dt2)
   H+ [extracellular space] + D-Malate [extracellular space] -> H+ [cytosol] + D-Malate [cytosol]

59. Malate HNa lactate antiporter (MALt10)
   L-Lactate [cytosol] + Sodium [cytosol] + 2 H+ [extracellular space] + L-Malate [extracellular space] -> 2 H+ [cytosol] + L-Malate [cytosol] + L-Lactate [extracellular space] + Sodium [extracellular space]
   Genes: nhaC

60. L malate reversible transport via proton symport (MALt2r)
   H+ [extracellular space] + L-Malate [extracellular space] <-> H+ [cytosol] + L-Malate [cytosol]
   Genes: AF333_RS07125 or AF333_RS07710

61. Na+/malate symporter (MALt5)
   L-Malate [extracellular space] + Sodium [extracellular space] -> L-Malate [periplasm] + Sodium [periplasm]

62. Mannotriose transport via ABC transporter (MANTRabc)
   ATP [cytosol] + H2O [cytosol] + Mannotriose (beta-1,4) [extracellular space] -> ADP [cytosol] + H+ [cytosol] + Phosphate [cytosol] + Mannotriose (beta-1,4) [cytosol]

63. L-methionine transport via ABC system (METabc)
   ATP [cytosol] + H2O [cytosol] + L-Methionine [extracellular space] -> ADP [cytosol] + H+ [cytosol] + L-Methionine [cytosol] + Phosphate [cytosol]
   Genes: (AF333_RS00540 and AF333_RS01475 and AF333_RS23145) or (AF333_RS00535 and AF333_RS23140 and AF333_RS23145)

64. L methionine S oxide transport via ABC system (METSabc)
   ATP [cytosol] + H2O [cytosol] + L Methionine S oxide [extracellular space] -> ADP [cytosol] + H+ [cytosol] + Phosphate [cytosol] + L Methionine S oxide [cytosol]
   Genes: AF333_RS00540 and AF333_RS01475 and AF333_RS23145

65. Magnesium transport in/out via permease (no H+) (MGt5)
   Magnesium [extracellular space] -> Magnesium [cytosol]
   Genes: corA or corA or AF333_RS24085 or AF333_RS01030

66. Manganese transport via ABC system (MNabc), EC 3.6.3.35
   ATP [cytosol] + H2O [cytosol] + Mn2+ [extracellular space] -> ADP [cytosol] + H+ [cytosol] + Mn2+ [cytosol] + Phosphate [cytosol]
   Genes: (AF333_RS27700 and AF333_RS27705) or (AF333_RS19225 and AF333_RS19230 and AF333_RS19235 and AF333_RS19240)

67. Molybdate transport via ABC system (MOBDabc), EC 3.6.3.29
   ATP [cytosol] + H2O [cytosol] + Molybdate [extracellular space] -> ADP [cytosol] + H+ [cytosol] + Molybdate [cytosol] + Phosphate [cytosol]
   Genes: modB and modA and AF333_RS19290

68. Methanesulfonate transport via ABC system (MSO3abc)
   ATP [cytosol] + H2O [cytosol] + Methanesulfonate [extracellular space] -> ADP [cytosol] + H+ [cytosol] + Methanesulfonate [cytosol] + Phosphate [cytosol]
   Genes: WP_043069032.1 and WP_080787988.1 and WP_080787992.1

69. Sodium proton antiporter (H:NA is 2) (NAt3_2)
   Sodium [cytosol] + 2 H+ [extracellular space] -> 2 H+ [cytosol] + Sodium [extracellular space]
   Genes: AF333_RS13620

70. Ammonia ireversible transport (periplasm) (NH4tpp_1)
   H+ [periplasm] + Ammonium [periplasm] -> H+ [cytosol] + Ammonium [cytosol]
   Genes: AF333_RS13515

71. Nitrite transport out via proton antiport (NO2t3)
   Nitrite [cytosol] + H+ [extracellular space] -> H+ [cytosol] + Nitrite [extracellular space]
   Genes: AF333_RS15095

72. Nitrate transport in via nitrite antiport (NO3t7)
   Nitrite [cytosol] + Nitrate [extracellular space] -> Nitrate [cytosol] + Nitrite [extracellular space]
   Genes: AF333_RS15095

73. Phosphate transport via ABC system (PIabc), EC 3.6.3.27
   ATP [cytosol] + H2O [cytosol] + Phosphate [extracellular space] -> ADP [cytosol] + H+ [cytosol] + 2 Phosphate [cytosol]
   Genes: pstB

74. Phosphate transport in/out via three Na+ symporter (PIt7)
   3 Sodium [extracellular space] + Phosphate [extracellular space] -> 3 Sodium [cytosol] + Phosphate [cytosol]
   Genes: AF333_RS07730

75. L-proline transport via ABC system (PROabc)
   ATP [cytosol] + H2O [cytosol] + L-Proline [extracellular space] -> ADP [cytosol] + H+ [cytosol] + Phosphate [cytosol] + L-Proline [cytosol]
   Genes: AF333_RS28635 and AF333_RS28640

76. Raffinose transport in via proton symport (RAFFINt2)
   H+ [extracellular space] + Raffinose [extracellular space] -> H+ [cytosol] + Raffinose [cytosol]

77. Riboflavin transport in via proton symport (RIBFLVt2)
   H+ [extracellular space] + Riboflavin [extracellular space] -> H+ [cytosol] + Riboflavin [cytosol]
   Genes: AF333_RS11855

78. L serine reversible transport via proton symport (SERt2r)
   H+ [extracellular space] + L-Serine [extracellular space] <-> H+ [cytosol] + L-Serine [cytosol]
   Genes: AF333_RS17505

79. Sulfate transport in via proton symport (SO4t2)
   H+ [extracellular space] + Sulfate [extracellular space] -> H+ [cytosol] + Sulfate [cytosol]
   Genes: AF333_RS30755 or AF333_RS06415

80. Spermidine transport via ABC system (SPMDabc), EC 3.6.3.31
   ATP [cytosol] + H2O [cytosol] + Spermidine [extracellular space] -> ADP [cytosol] + H+ [cytosol] + Phosphate [cytosol] + Spermidine [cytosol]
   Genes: AF333_RS28350 and AF333_RS28345 and AF333_RS28340 and AF333_RS28335

81. Sulfur diffusion (St)
   Sulfur [extracellular space] <-> Sulfur [cytosol]
   Genes: none (spontaneous)

82. Sucrose transport via PEP:Pyr PTS (SUCpts)
   Phosphoenolpyruvate [cytosol] + Sucrose [extracellular space] -> Pyruvate [cytosol] + Sucrose 6-phosphate [cytosol]

83. Sulfoacetate transport via ABC system (SULAabc)
   ATP [cytosol] + H2O [cytosol] + Sulfoacetate [extracellular space] -> ADP [cytosol] + H+ [cytosol] + Phosphate [cytosol] + Sulfoacetate [cytosol]
   Genes: WP_043069032.1 and WP_080787988.1 and WP_080787992.1

84. Tartrate/succinate antiporter (TARTRt7)
   Succinate [cytosol] + L-tartrate [extracellular space] <-> L-tartrate [cytosol] + Succinate [extracellular space]

85. Taurine transport via ABC system (TAURabc), EC 3.6.3.36
   ATP [cytosol] + H2O [cytosol] + Taurine [extracellular space] -> ADP [cytosol] + H+ [cytosol] + Phosphate [cytosol] + Taurine [cytosol]
   Genes: WP_043069032.1 and WP_080787988.1 and WP_080787992.1

86. Thymidine transport in via proton symport (THMDt2)
   H+ [extracellular space] + Thymidine [extracellular space] -> H+ [cytosol] + Thymidine [cytosol]
   Genes: AF333_RS19090 or AF333_RS04830

87. Uracil transport in via proton symport (URAt2)
   H+ [extracellular space] + Uracil [extracellular space] -> H+ [cytosol] + Uracil [cytosol]
   Genes: AF333_RS09595 or AF333_RS09265

88. Urate permease (URATEt_1)
   H+ [extracellular space] + Urate [extracellular space] <-> H+ [cytosol] + Urate [cytosol]
   Genes: AF333_RS19630 or AF333_RS05195

89. L-valine transport via ABC system (VALabc)
   ATP [cytosol] + H2O [cytosol] + L-Valine [extracellular space] -> ADP [cytosol] + H+ [cytosol] + Phosphate [cytosol] + L-Valine [cytosol]
   Genes: AF333_RS29435 and AF333_RS29440 and AF333_RS29450 and AF333_RS29455 and AF333_RS29445

90. L valine reversible transport via proton symport (VALt2r)
   H+ [extracellular space] + L-Valine [extracellular space] <-> H+ [cytosol] + L-Valine [cytosol]
   Genes: brnQ or brnQ or (azlC and AF333_RS14710)

91. Xanthine transport in via proton symport (XANt2)
   H+ [extracellular space] + Xanthine [extracellular space] -> H+ [cytosol] + Xanthine [cytosol]
   Genes: AF333_RS19630 or AF333_RS01525 or AF333_RS05195

92. Butanediol transport inout via proton symport (BTDt6_RR)
   H+ [extracellular space] + R R 2 3 Butanediol [extracellular space] -> H+ [cytosol] + R R 2 3 Butanediol [cytosol]

93. R R  butanediol transport (BTDt_RR)
   R R 2 3 Butanediol [cytosol] <-> R R 2 3 Butanediol [extracellular space]

94. Cadminum transport out via antiport (CD2t4)
   Cadmium [cytosol] + H+ [extracellular space] + Potassium [extracellular space] -> H+ [cytosol] + Potassium [cytosol] + Cadmium [extracellular space]
   Genes: AF333_RS30050

95. NAKtr
   Potassium [cytosol] + Sodium [extracellular space] -> Sodium [cytosol] + Potassium [extracellular space]
   Genes: AF333_RS19580

96. Potassium ABC transporter (Kabc), EC 3.6.3.12
   ATP [cytosol] + H2O [cytosol] + Potassium [extracellular space] -> ADP [cytosol] + H+ [cytosol] + Potassium [cytosol] + Phosphate [cytosol]
   Genes: kdpC and kdpB and kdpA

97. Zinc transport out via antiport (ZN2t4)
   Zinc [cytosol] + H+ [extracellular space] + Potassium [extracellular space] -> H+ [cytosol] + Potassium [cytosol] + Zinc [extracellular space]
   Genes: AF333_RS30050

98. Zinc transport via ABC system (ZNabc), EC 3.6.3.5
   ATP [cytosol] + H2O [cytosol] + Zinc [extracellular space] -> ADP [cytosol] + H+ [cytosol] + Phosphate [cytosol] + Zinc [cytosol]
   Genes: AF333_RS27700 and AF333_RS27705

99. D-ribose transport via ABC system (RIBabc), EC 3.6.3.17
   ATP [cytosol] + H2O [cytosol] + D-Ribose [extracellular space] -> ADP [cytosol] + H+ [cytosol] + Phosphate [cytosol] + D-Ribose [cytosol]
   Genes: rbsD and AF333_RS00645 and AF333_RS00640 and rbsB

100. D ribose transport out via ABC system (RIBabc1)
   ATP [cytosol] + H2O [cytosol] + D-Ribose [cytosol] -> ADP [cytosol] + H+ [cytosol] + Phosphate [cytosol] + D-Ribose [extracellular space]
   Genes: rbsD and AF333_RS00645 and AF333_RS00640 and rbsB

Genes: AF333_RS19090, AF333_RS29435, AF333_RS29440, AF333_RS29450, AF333_RS29455, AF333_RS29445, AF333_RS07125, AF333_RS14920, AF333_RS14135, WP_043069032.1, WP_080787988.1, WP_080787992.1, AF333_RS09660, cax, AF333_RS08245, WP_043066964.1, AF333_RS30050, AF333_RS28635, AF333_RS28640, AF333_RS26765, AF333_RS26770, AF333_RS26775, AF333_RS26780, AF333_RS18955, AF333_RS18960, cbiQ, AF333_RS25935, AF333_RS25925, AF333_RS27160, AF333_RS27155, AF333_RS27150, AF333_RS17810, AF333_RS17805, WP_043064181.1, codB, AF333_RS16590, AF333_RS22960, AF333_RS04830, AF333_RS11400, AF333_RS20025, AF333_RS26605, AF333_RS20620, AF333_RS17505, AF333_RS21150, AF333_RS29900, AF333_RS29905, AF333_RS29910, AF333_RS29915, eutH, eat, AF333_RS27815, obgE, AF333_RS27825, AF333_RS28375, AF333_RS28370, AF333_RS28365, AF333_RS08210, AF333_RS08205, WP_080787792.1, AF333_RS27975, AF333_RS19595, AF333_RS19590, ptsP, AF333_RS07710, AF333_RS17130, AF333_RS18415, AF333_RS07495, AF333_RS30150, AF333_RS05865, WP_043065367.1, AF333_RS26795, AF333_RS26800, AF333_RS26790, WP_043065159.1, AF333_RS03155, AF333_RS27935, AF333_RS17215, gltS, WP_043067155.1, glpT, proV, AF333_RS22870, AF333_RS22875, AF333_RS30005, WP_043064109.1, AF333_RS26720, AF333_RS26710, AF333_RS27390, AF333_RS21940, AF333_RS21925, WP_080787796.1, AF333_RS02430, AF333_RS11500, AF333_RS17200, AF333_RS07035, brnQ, azlC, AF333_RS14710, kdpC, kdpB, kdpA, AF333_RS16335, AF333_RS18315, nhaC, AF333_RS00540, AF333_RS01475, AF333_RS23145, AF333_RS00535, AF333_RS23140, corA, AF333_RS24085, AF333_RS01030, AF333_RS27700, AF333_RS27705, AF333_RS19225, AF333_RS19230, AF333_RS19235, AF333_RS19240, modB, modA, AF333_RS19290, AF333_RS19580, AF333_RS13620, AF333_RS13515, AF333_RS15095, pstB, AF333_RS07730, rbsD, AF333_RS00645, AF333_RS00640, rbsB, AF333_RS11855, AF333_RS30755, AF333_RS06415, AF333_RS28350, AF333_RS28345, AF333_RS28340, AF333_RS28335, AF333_RS09595, AF333_RS09265, AF333_RS19630, AF333_RS05195, AF333_RS01525